Organism: Micromonospora nigra. Proteins placed by automatic annotation (unreviewed entries).

Sub-pathway: N(2)-acetyl-L-ornithine from L-glutamate
Step 1 of 4: amino-acid N-acetyltransferase (EC 2.3.1.1); glutamate N-acetyltransferase (EC 2.3.1.35). Genes: argJ (GA0070616_4844, A0A1C6SWJ3)
  L-glutamate + acetyl-CoA = N-acetyl-L-glutamate + CoA + H(+) [RHEA:24292]
  N(2)-acetyl-L-ornithine + L-glutamate = N-acetyl-L-glutamate + L-ornithine [RHEA:15349]
Step 2 of 4: acetylglutamate kinase (EC 2.7.2.8). Genes: argB (GA0070616_4845, A0A1C6SWT6)
  N-acetyl-L-glutamate + ATP = N-acetyl-L-glutamyl 5-phosphate + ADP [RHEA:14629]
Step 3 of 4: N-acetyl-gamma-glutamyl-phosphate reductase (EC 1.2.1.38). Genes: argC (GA0070616_4843, A0A1C6SWT5)
  N-acetyl-L-glutamate 5-semialdehyde + phosphate + NADP(+) = N-acetyl-L-glutamyl 5-phosphate + NADPH + H(+) [RHEA:21588]
Step 4 of 4: acetylornithine transaminase (EC 2.6.1.11). Genes: argD (GA0070616_4846, A0A1C6SXB6)
  N(2)-acetyl-L-ornithine + 2-oxoglutarate = N-acetyl-L-glutamate 5-semialdehyde + L-glutamate [RHEA:18049]

Sub-pathway: carbamoyl phosphate from bicarbonate
Step 1 of 1: carbamoyl-phosphate synthase (glutamine-hydrolyzing) (EC 6.3.5.5). Genes: carA (GA0070616_4807, A0A1C6SX02)
  hydrogencarbonate + L-glutamine + 2 ATP + H2O = carbamoyl phosphate + L-glutamate + 2 ADP + phosphate + 2 H(+) [RHEA:18633]
  L-glutamine + H2O = L-glutamate + NH4(+) [RHEA:15889]
Step 1 of 1: carbamoyl-phosphate synthase (glutamine-hydrolyzing) (EC 6.3.5.5); carbamoyl-phosphate synthase (ammonia) (EC 6.3.4.16). Genes: carB (GA0070616_4808, A0A1C6SWD1)
  hydrogencarbonate + L-glutamine + 2 ATP + H2O = carbamoyl phosphate + L-glutamate + 2 ADP + phosphate + 2 H(+) [RHEA:18633]
  hydrogencarbonate + NH4(+) + 2 ATP = carbamoyl phosphate + 2 ADP + phosphate + 2 H(+) [RHEA:18029]

Sub-pathway: L-arginine from L-ornithine and carbamoyl phosphate
Step 2 of 3: argininosuccinate synthase (EC 6.3.4.5). Genes: argG (GA0070616_4849, A0A1C6SXD1), argG (GA0070616_5299, A0A1C6T1L6)
  L-citrulline + L-aspartate + ATP = 2-(N(omega)-L-arginino)succinate + AMP + diphosphate + H(+) [RHEA:10932]
Step 3 of 3: argininosuccinate lyase (EC 4.3.2.1). Genes: argH (GA0070616_4850, A0A1C6SWP0)
  2-(N(omega)-L-arginino)succinate = fumarate + L-arginine [RHEA:24020]

Not placed at a step:
Other members. Genes: argR (GA0070616_4848, A0A1C6SX97)

Pathway: L-arginine biosynthesis (amino-acid biosynthesis) in Micromonospora nigra.
